# Photosynthesis > photophosphorylation > linear electron flow > ferredoxin electron carrier activities > NADP-reduction-targeted ferredoxin (Fd)

Organism: Dioscorea dumetorum
Source: MapMan bin assignment (PLAZA 5.0)

Genes assigned to this bin (10):
- DDU879G0450
- DDU556G0041
- DDU556G0761
- DDU556G0494
- DDU495G0023
- DDU698G0003
- DDU495G0001
- DDU498G0008
- DDU697G0004
- DDU498G0002

Identifier: 1.1.5.1.1
Parent bin: Photosynthesis > photophosphorylation > linear electron flow > ferredoxin electron carrier activities
